Organism: Miscanthus sinensis
Source: MapMan bin assignment (PLAZA 5.0)

Genes assigned to this bin (1):
- Misin04G199600

MapMan bin: Photosynthesis > photophosphorylation > photosystem I > LHC-I complex > component LHCa6
Identifier: 1.1.4.1.6
Parent bin: Photosynthesis > photophosphorylation > photosystem I > LHC-I complex
